Histidine biosynthesis in Elusimicrobium minutum Pei191

Genome GCF_000020145.1 (Other_Bacteria); 10 of 11 orthologous groups present.

- PrsA, Phosphoribosylpyrophosphate synthetase (COG0462; EC 2.7.6.1): EMIN_RS06575 (WP_012415457.1, 316 aa)
- HisG, ATP phosphoribosyltransferase (COG0040; EC 2.4.2.17): EMIN_RS03675 (WP_012414884.1, 295 aa)
- HisI2, Phosphoribosyl-ATP pyrophosphohydrolase (COG0140; EC 3.6.1.31): EMIN_RS03695 (WP_012414888.1, 202 aa)
- HisI1, Phosphoribosyl-AMP cyclohydrolase (COG0139; EC 3.5.4.19): EMIN_RS03695 (WP_012414888.1, 202 aa)
- HisA, Phosphoribosylformimino-5-aminoimidazole carboxamide ribonucleotide (ProFAR) isomerase (COG0106; EC 5.3.1.16): EMIN_RS03690 (WP_012414887.1, 240 aa)
- HisF, Imidazole glycerol-phosphate, synthase subunit (COG0107; EC 4.3.2.10): EMIN_RS07630 (WP_012415659.1, 250 aa)
- HisH, Imidazole glycerol-phosphate synthase, glutamine amidotransferase subunit (COG0118; EC 4.3.2.10): EMIN_RS07635 (WP_012415660.1, 194 aa)
- HisB2, Imidazole glycerol-phosphate dehydratase (COG0131; EC 4.2.1.19): EMIN_RS03685 (WP_012414886.1, 357 aa)
- HisB1/GmhB, Histidinol phosphatase, HAD superfamily (COG0241; EC 3.1.3.15): EMIN_RS03685 (WP_012414886.1, 357 aa), EMIN_RS04630 (WP_012415070.1, 184 aa)
- HisD, Histidinol dehydrogenase (COG0141; EC 1.1.1.23): EMIN_RS03680 (WP_012414885.1, 429 aa)
Not found in this genome: HIS2 (COG1387)
